Lactobacillus sp. WiKim39 strain WiKim39 (Tjmoutinho/Lactobacillus): Carbon fixation in photosynthetic organisms
Organism: Companilactobacillus allii
3 reactions and 3 genes.
The model file names no subsystems; reactions are grouped by the subsystem or pathway that their identifiers have in BiGG, VMH, KEGG or MetaCyc, so a group may be only a fragment of its pathway.

- Sedoheptulose 1,7-bisphosphate <-> Glycerone-phosphate + D-Erythrose4-phosphate in the cytosol. Sedoheptulose 1,7-bisphosphate D-glyceraldehyde-3-phosphate-lyase (EC 4.1.2.-, 4.1.2.13), encoded by 1847728_._3_._peg_._1236.
- H2O + Sedoheptulose 1,7-bisphosphate -> Phosphate + Sedoheptulose7-phosphate in the cytosol. Sedoheptulose 1,7-bisphosphate 1-phosphohydrolase (EC 3.1.3.11, 3.1.3.37), encoded by 1847728_._3_._peg_._1333.
- Phosphate + D-fructose-6-phosphate -> H2O + Acetylphosphate + D-Erythrose4-phosphate in the cytosol. D-fructose-6-phosphate D-erythrose-4-phosphate-lyase (adding phosphate; acetyl-phosphate-forming) (EC 4.1.2.22), encoded by 1847728_._3_._peg_._911.